(R)-pantothenate biosynthesis in Hallella bergensis DSM 17361

Class: Cofactor biosynthesis. Proteins placed by automatic annotation (unreviewed entries).

Sub-pathway: (R)-pantoate from 3-methyl-2-oxobutanoate
Step 1 of 2: 3-methyl-2-oxobutanoate hydroxymethyltransferase (EC 2.1.2.11). Genes: panB (HMPREF0645_1533, D1PX48)
  (6R)-5,10-methylene-5,6,7,8-tetrahydrofolate + 3-methyl-2-oxobutanoate + H2O = 2-dehydropantoate + (6S)-5,6,7,8-tetrahydrofolate [RHEA:11824]

Sub-pathway: beta-alanine from L-aspartate
Step 1 of 1: aspartate 1-decarboxylase (EC 4.1.1.11). Genes: panD (HMPREF0645_1535, D1PX50)
  L-aspartate + H(+) = beta-alanine + CO2 [RHEA:19497]

Sub-pathway: (R)-pantothenate from (R)-pantoate and beta-alanine
Step 1 of 1: pantoate--beta-alanine ligase (AMP-forming) (EC 6.3.2.1). Genes: panC (HMPREF0645_1534, D1PX49)
  (R)-pantoate + beta-alanine + ATP = (R)-pantothenate + AMP + diphosphate + H(+) [RHEA:10912]
